Organism: Acidihalobacter aeolianus. Proteins placed by automatic annotation (unreviewed entries).

Sub-pathway: phosphatidylethanolamine from CDP-diacylglycerol
Step 2 of 2: phosphatidylserine decarboxylase (EC 4.1.1.65). Genes: psd (BJI67_09260, A0A1D8K8E1)
  a 1,2-diacyl-sn-glycero-3-phospho-L-serine + H(+) = a 1,2-diacyl-sn-glycero-3-phosphoethanolamine + CO2 [RHEA:20828]

Pathway: phosphatidylethanolamine biosynthesis (phospholipid metabolism) in Acidihalobacter aeolianus.
